# Phytohormone action > signalling peptides > NCRP (non-cysteine-rich-peptide) category > CLE-TDIF-peptide activity > TDIF-precursor polypeptide

Organism: Cenchrus purpureus
Source: MapMan bin assignment (PLAZA 5.0)

Genes assigned to this bin (4):
- GWHGAORA061184
- GWHGAORA042196
- GWHGAORA025705
- GWHGAORA025758

Identifier: 11.10.1.9.1
Parent bin: Phytohormone action > signalling peptides > NCRP (non-cysteine-rich-peptide) category > CLE-TDIF-peptide activity
